Organism: Olea europaea. Proteins placed by automatic annotation (unreviewed entries).

Other members. Genes: DGAT1 (Q6ED63)

Pathway: triacylglycerol biosynthesis (glycerolipid metabolism) in Olea europaea.
